Organism: Methylocapsa palsarum. Proteins placed by automatic annotation (unreviewed entries).

Sub-pathway: dTMP from thymine
Step 1 of 2: thymidine phosphorylase (EC 2.4.2.4); pyrimidine-nucleoside phosphorylase (EC 2.4.2.2). Genes: deoA (SAMN05444581_107154, A0A1I3Z8L2)
  thymidine + phosphate = 2-deoxy-alpha-D-ribose 1-phosphate + thymine [RHEA:16037]

Pathway: dTMP biosynthesis via salvage pathway (pyrimidine metabolism) in Methylocapsa palsarum.
